Sulfur metabolism in Saccharopolyspora rectivirgula DSM 43747
Subsystem of EMBL GEMs Saccharopolyspora rectivirgula DSM 43747, a genome-scale metabolic model of Saccharopolyspora rectivirgula DSM 43747. It holds 5 reactions and 4 genes.
The model file names no subsystems; reactions are grouped by the subsystem or pathway that their identifiers have in BiGG, VMH, KEGG or MetaCyc, so a group may be only a fragment of its pathway.

1. FMNH2 dependent monooxygenase (FDMOtau)
   Reduced FMN + O2 + Taurine -> Aminoacetaldehyde + FMN + H+ + H2O + Sulfite  (cytosol)
   Genes: WP_029721780.1

2. Aminoacetaldehyde oxidation (ALDD31)
   Aminoacetaldehyde + H2O + Nicotinamide adenine dinucleotide -> Glycine + 2 H+ + Nicotinamide adenine dinucleotide - reduced  (cytosol)
   Genes: WP_029721340.1

3. Thiosulfate Reductase (TSULR3e), EC 2.8.1.3
   2 Reduced glutathione + Thiosulfate <-> Oxidized glutathione + Hydrogen sulfide + Sulfite  (cytosol)

4. MSHAMID
   H2O + Bimane conjugated mycothiol (mtb) -> 1D-myo-inositol 2-deoxy-D-glucopyranoside + Acetyl-cystine-bimane  (cytosol)
   Genes: WP_029722865.1

5. Mycothiol synthase (MSHS)
   Acetyl-CoA + Cys-1D-myo-inositol 2-deoxy-D-glucopyranoside -> Coenzyme A + Mycothiol (reduced)  (cytosol)
   Genes: WP_081722556.1